# Nicotinate and nicotinamide metabolism - Meiothermus ruber DSM 1279
KEGG pathway mrb00760
Organism: Meiothermus ruber DSM 1279 (Prokaryotes > Bacteria > Deinococcota > Meiothermus)
Projected from a reference pathway through KEGG orthologs, so not all of it need apply to this organism.
Class: Metabolism > Metabolism of cofactors and vitamins

Reactions
* Nicotinate D-ribonucleotide <=> Deamino-NAD+. ATP + Nicotinate D-ribonucleotide <=> Diphosphate + Deamino-NAD+ (R03005, EC 2.7.7.1). Catalysed by bifunctional NMN adenylyltransferase/nudix hydrolase: Mrub_2844.
* Succinate semialdehyde => Succinate. Succinate semialdehyde + NAD+ + H2O <=> Succinate + NADH + H+ (R00713, EC 1.2.1.16). Catalysed by succinate-semialdehyde dehydrogenase / glutarate-semialdehyde dehydrogenase: Mrub_0145, Mrub_1111.
* Succinate semialdehyde => Succinate. Succinate semialdehyde + NADP+ + H2O <=> Succinate + NADPH + H+ (R00714, EC 1.2.1.16, 1.2.1.79). Catalysed by succinate-semialdehyde dehydrogenase / glutarate-semialdehyde dehydrogenase: Mrub_0145, Mrub_1111.
* Nicotinate D-ribonucleotide => Nicotinate D-ribonucleoside. Nicotinate D-ribonucleotide + H2O <=> Nicotinate D-ribonucleoside + Orthophosphate (R03346, EC 3.1.3.5). Catalysed by 5'/3'-nucleotidase: Mrub_1203, Mrub_1101; 5'-nucleotidase / UDP-sugar diphosphatase: Mrub_2645.
* Nicotinate D-ribonucleoside <=> Nicotinate. Nicotinate D-ribonucleoside + Orthophosphate <=> Nicotinate + alpha-D-Ribose 1-phosphate + H+ (R02295, EC 2.4.2.1). Catalysed by purine-nucleoside phosphorylase: Mrub_1703; purine-nucleoside phosphorylase: Mrub_2947.
* Nicotinamide D-ribonucleotide <=> NAD+. ATP + Nicotinamide D-ribonucleotide <=> Diphosphate + NAD+ (R00137, EC 2.7.7.1). Catalysed by bifunctional NMN adenylyltransferase/nudix hydrolase: Mrub_2844.
* NAD+ => Nicotinamide. NAD+ + Histone N6-acetyl-L-lysine + H2O <=> Nicotinamide + Histone-L-lysine + O-Acetyl-ADP-ribose + H+ (R10633, EC 2.3.1.286). Catalysed by NAD-dependent protein deacetylase/lipoamidase: Mrub_2038.
* NAD+ => Nicotinamide. NAD+ + Protein N6-acetyl-L-lysine + H2O <=> Nicotinamide + Protein lysine + O-Acetyl-ADP-ribose + H+ (R10634, EC 2.3.1.286). Catalysed by NAD-dependent protein deacetylase/lipoamidase: Mrub_2038.
* NAD+ <=> NADP+. NADPH + NAD+ + H+ <=> NADP+ + NADH + H+ (R13176, EC 7.1.1.1). Catalysed by proton-translocating NAD(P)+ transhydrogenase subunit alpha: Mrub_1895, Mrub_1896; proton-translocating NAD(P)+ transhydrogenase subunit beta: Mrub_1894.
* Nicotinamide D-ribonucleotide <=> Nicotinamide. Nicotinamide D-ribonucleotide + Diphosphate <=> Nicotinamide + 5-Phospho-alpha-D-ribose 1-diphosphate (R01271, EC 2.4.2.12). Catalysed by nicotinamide phosphoribosyltransferase: Mrub_2845.
* Nicotinamide D-ribonucleotide => Nicotinamide-beta-riboside. Nicotinamide D-ribonucleotide + H2O <=> Nicotinamide-beta-riboside + Orthophosphate (R02323, EC 3.1.3.5). Catalysed by 5'/3'-nucleotidase: Mrub_1203, Mrub_1101; 5'-nucleotidase / UDP-sugar diphosphatase: Mrub_2645.
* Nicotinamide-beta-riboside <=> Nicotinamide. Nicotinamide-beta-riboside + Orthophosphate <=> Nicotinamide + alpha-D-Ribose 1-phosphate (R02294, EC 2.4.2.1). Catalysed by purine-nucleoside phosphorylase: Mrub_1703; purine-nucleoside phosphorylase: Mrub_2947.
